Protein modification > methylation > type-I arginine N-methyltransferase (PRMT10)
Pisum sativum, MapMan bin assignment (PLAZA 5.0)

Identifier: 18.10.2
Parent bin: Protein modification > methylation

Genes assigned to this bin (1):
- Psat1g026600
